L-arabinose degradation via L-ribulose in Saccharothrix syringae

Class: Carbohydrate degradation. Proteins placed by automatic annotation (unreviewed entries).

Sub-pathway: D-xylulose 5-phosphate from L-arabinose (bacterial route)
Step 1 of 3: L-arabinose isomerase (EC 5.3.1.4). Genes: araA (EKG83_12240, A0A5Q0GVZ2)
  beta-L-arabinopyranose = L-ribulose [RHEA:14821]
Step 2 of 3: ribulokinase (EC 2.7.1.16). Genes: araB (EKG83_12230, A0A5Q0GVQ1)
  L-ribulose + ATP = L-ribulose 5-phosphate + ADP + H(+) [RHEA:22072]
  D-ribulose + ATP = D-ribulose 5-phosphate + ADP + H(+) [RHEA:17601]
